L-serine biosynthesis in Stakelama sediminis

Class: Amino-acid biosynthesis. Proteins placed by automatic annotation (unreviewed entries).

Sub-pathway: L-serine from 3-phospho-D-glycerate
Step 1 of 3: phosphoglycerate dehydrogenase (EC 1.1.1.95); 2-oxoglutarate reductase (EC 1.1.1.399). Genes: FHR23_001071 (A0A840YXA7)
  (2R)-3-phosphoglycerate + NAD(+) = 3-phosphooxypyruvate + NADH + H(+) [RHEA:12641]
  (R)-2-hydroxyglutarate + NAD(+) = 2-oxoglutarate + NADH + H(+) [RHEA:49612]
Step 2 of 3: phosphoserine transaminase (EC 2.6.1.52). Genes: FHR23_001070 (A0A840YWZ1)
  O-phospho-L-serine + 2-oxoglutarate = 3-phosphooxypyruvate + L-glutamate [RHEA:14329]
Step 3 of 3: phosphoserine phosphatase (EC 3.1.3.3). Genes: FHR23_000153 (A0A840YUG7)
  O-phospho-D-serine + H2O = D-serine + phosphate [RHEA:24873]
  O-phospho-L-serine + H2O = L-serine + phosphate [RHEA:21208]
